# Alanine, aspartate and glutamate metabolism - Altererythrobacter arenosus
KEGG pathway altc00250
Organism: Altererythrobacter arenosus (Prokaryotes > Bacteria > Alphaproteobacteria > Altererythrobacter)
Derived from the reference map by orthology, which does not show that the pathway is active here.
Only part of this genome's gene assignments is listed here.
Class: Metabolism > Amino acid metabolism

## Reactions
L-Glutamate <=> Ammonia + 2-Oxoglutarate. L-Glutamate + NADP+ + H2O <=> 2-Oxoglutarate + Ammonia + NADPH + H+ (R00248, EC 1.4.1.13). Catalysed by glutamate synthase (NADPH) large chain: gltB (P7228_05315).
L-Glutamine + 2-Oxoglutarate => L-Glutamate. 2 L-Glutamate + NADP+ <=> L-Glutamine + 2-Oxoglutarate + NADPH + H+ (R00114, EC 1.4.1.13). Catalysed by glutamate synthase (NADPH) large chain: gltB.
L-Glutamate => L-Glutamine. ATP + L-Glutamate + Ammonia <=> ADP + Orthophosphate + L-Glutamine (R00253, EC 6.3.1.2). Catalysed by glutamine synthetase: glnA (P7228_02820).
L-Glutamine => Ammonia + L-Glutamate. L-Glutamine + H2O <=> L-Glutamate + Ammonia (R00256, EC 3.5.1.2, 6.3.5.5). Catalysed by carbamoyl-phosphate synthase large subunit: carB (P7228_13410); carbamoyl-phosphate synthase small subunit: carA (P7228_13400); phosphoribosylformylglycinamidine synthase subunit PurQ / glutaminase: purQ (P7228_02025).
L-Glutamine => Carbamoyl phosphate. 2 ATP + L-Glutamine + HCO3- + H2O <=> 2 ADP + Orthophosphate + L-Glutamate + Carbamoyl phosphate (R00575, EC 6.3.5.5). Catalysed by carbamoyl-phosphate synthase large subunit: carB; carbamoyl-phosphate synthase small subunit: carA.
L-Glutamine => D-Glucosamine 6-phosphate. L-Glutamine + D-Fructose 6-phosphate <=> L-Glutamate + D-Glucosamine 6-phosphate (R00768, EC 2.6.1.16). Catalysed by glutamine---fructose-6-phosphate transaminase (isomerizing): glmS (P7228_02040).
L-Glutamine => 5-Phosphoribosylamine. 5-Phosphoribosylamine + Diphosphate + L-Glutamate <=> L-Glutamine + 5-Phospho-alpha-D-ribose 1-diphosphate + H2O (R01072, EC 2.4.2.14). Catalysed by amidophosphoribosyltransferase: purF (P7228_14690).
(S)-1-Pyrroline-5-carboxylate <=> L-Glutamate. (S)-1-Pyrroline-5-carboxylate + NAD+ + 2 H2O <=> L-Glutamate + NADH + H+ (R00707, EC 1.2.1.88). Catalysed by RHH-type transcriptional regulator, proline utilization regulon repressor / proline dehydrogenase / delta 1-pyrroline-5-carboxylate dehydrogenase: putA (P7228_02525).
(S)-1-Pyrroline-5-carboxylate <=> L-Glutamate. (S)-1-Pyrroline-5-carboxylate + NADP+ + 2 H2O <=> L-Glutamate + NADPH + H+ (R00708, EC 1.2.1.88). Catalysed by RHH-type transcriptional regulator, proline utilization regulon repressor / proline dehydrogenase / delta 1-pyrroline-5-carboxylate dehydrogenase: putA.
Pyruvate => L-Alanine. L-Alanine + NAD+ + H2O <=> Pyruvate + Ammonia + NADH + H+ (R00396, EC 1.4.1.1). Catalysed by alanine dehydrogenase: ald (P7228_10490).
L-Aspartate => Oxaloacetate. L-Aspartate + H2O + Oxygen <=> Oxaloacetate + Ammonia + Hydrogen peroxide (R00357, EC 1.4.3.16). Catalysed by L-aspartate oxidase: nadB (P7228_04785).
N6-(1,2-Dicarboxyethyl)-AMP => Fumarate. N6-(1,2-Dicarboxyethyl)-AMP <=> Fumarate + AMP (R01083, EC 4.3.2.2). Catalysed by adenylosuccinate lyase: purB (P7228_12240).
N-(L-Arginino)succinate => Fumarate. N-(L-Arginino)succinate <=> Fumarate + L-Arginine (R01086, EC 4.3.2.1). Catalysed by argininosuccinate lyase: argH (P7228_02400).
